Pathway: Sesquiterpenoid and triterpenoid biosynthesis - Phragmites australis (common reed)
KEGG pathway paua00909
Organism: Phragmites australis (common reed) (Eukaryotes > Plants > Monocots > Grass family)
Derived from the reference map by orthology, which does not show that the pathway is active here.
Class: Metabolism > Metabolism of terpenoids and polyketides

Sesquiterpenoids (C15 terpenoids) are a group of terpenoids consisting of three isoprene units. They are derive from farnesyl diphosphate (FPP) and can be cyclized to produce various skeletal structures. Sesquiterpenoid biosynthesis begins with the loss of diphosphate from FPP under the action of sesquiterpene synthesis enzymes, generating an allylic cation that is highly susceptible to intramolecular attacks. Cyclization of the farnesyl cation may take place onto either of the remaining double bonds with the result that 6-, 10-, or 11-membered rings may be formed. Many sesquiterpenoids have been isolated from plants, fungi, marine organisms, and Streptomyces species. This map shows a few examples of acyclic and cyclic sesquiterpenoids.

Reactions
trans,trans-Farnesyl diphosphate => Presqualene diphosphate. 2 trans,trans-Farnesyl diphosphate <=> Diphosphate + Presqualene diphosphate (R00702, EC 2.5.1.21). Catalysed by farnesyl-diphosphate farnesyltransferase: 133913577, 133915218.
Presqualene diphosphate => Squalene. Presqualene diphosphate + NADPH + H+ <=> Diphosphate + Squalene + NADP+ (R02872, EC 2.5.1.21). Catalysed by farnesyl-diphosphate farnesyltransferase: 133913577, 133915218.
Squalene => (S)-2,3-Epoxysqualene. Squalene + Oxygen + [Reduced NADPH---hemoprotein reductase] <=> (S)-2,3-Epoxysqualene + [Oxidized NADPH---hemoprotein reductase] + H2O (R02874, EC 1.14.14.17). Catalysed by squalene monooxygenase: 133911959, 133916594.
(S)-2,3-Epoxysqualene <=> Achilleol B (R09908, EC 5.4.99.48). Catalysed by achilleol B synthase: 133887485, 133889836, 133930304.
trans,trans-Farnesyl diphosphate => beta-Farnesene. trans,trans-Farnesyl diphosphate <=> beta-Farnesene + Diphosphate (R08695, EC 4.2.3.47). Catalysed by acyclic sesquiterpene synthase: 133925609.
trans,trans-Farnesyl diphosphate => (2E,6E)-Farnesol. trans,trans-Farnesyl diphosphate + H2O <=> (2E,6E)-Farnesol + Diphosphate (R08697, EC 3.1.7.6). Catalysed by acyclic sesquiterpene synthase: 133925609.
(2E,6E)-Farnesol => 2-trans,6-trans-Farnesal. (2E,6E)-Farnesol + NAD+ <=> 2-trans,6-trans-Farnesal + NADH + H+ (R10412, EC 1.1.1.354). Catalysed by NAD+-dependent farnesol dehydrogenase: 133911758, 133916795.
trans,trans-Farnesyl diphosphate => (3R,6E)-Nerolidol. trans,trans-Farnesyl diphosphate + H2O <=> (3R,6E)-Nerolidol + Diphosphate (R09618, EC 4.2.3.49). Catalysed by acyclic sesquiterpene synthase: 133925609.
(S)-beta-Bisabolene <=> (S)-beta-Macrocarpene (R09625, EC 5.5.1.17). Catalysed by (S)-beta-macrocarpene synthase: 133894797, 133894843, 133894849, 133894865.
